A KEGG organism pathway
Organism: Pseudomonas moorei (Prokaryotes > Bacteria > other Gammaproteobacteria > Pseudomonas)
The steps and any description are KEGG's general ones. This genome's genes are matched to them by orthology.

Reaction sequence 1 (genes listed for only part of it):
Step 1: Pyruvate => (R)-2-Methylmalate. Reaction R07399. No gene is listed for this step.
Step 2: (R)-2-Methylmalate <=> 2-Methylmaleate. (R)-2-Methylmalate <=> 2-Methylmaleate + H2O (R03896, EC 4.2.1.35). Catalysed by 3-isopropylmalate/(R)-2-methylmalate dehydratase large subunit: leuC (PMm318_A30640); 3-isopropylmalate/(R)-2-methylmalate dehydratase small subunit: leuD (PMm318_A30650).
Step 3: 2-Methylmaleate <=> D-erythro-3-Methylmalate. 2-Methylmaleate + H2O <=> D-erythro-3-Methylmalate (R03898, EC 4.2.1.35). Catalysed by 3-isopropylmalate/(R)-2-methylmalate dehydratase large subunit: leuC; 3-isopropylmalate/(R)-2-methylmalate dehydratase small subunit: leuD.
Step 4: D-erythro-3-Methylmalate <=> 2-Oxobutanoate. 2-Oxobutanoate + CO2 + NADH + H+ <=> D-erythro-3-Methylmalate + NAD+ (R00994, EC 1.1.1.85). Catalysed by 3-isopropylmalate dehydrogenase: leuB (PMm318_A30670).

Further reactions:
Pyruvate => Parapyruvate. Parapyruvate <=> 2 Pyruvate (R00008, EC 4.1.3.17). Catalysed by 4-hydroxy-4-methyl-2-oxoglutarate aldolase: PMm318_A31890.
Pyruvate => (S)-2-Acetolactate. (S)-2-Acetolactate + CO2 <=> 2 Pyruvate (R00226, EC 2.2.1.6). Catalysed by acetolactate synthase I/II/III large subunit: PMm318_A00660, PMm318_A03410, PMm318_A21340; acetolactate synthase I/III small subunit: ilvN (PMm318_A03400).
Itaconate <=> Itaconyl-CoA. ATP + Itaconate + CoA <=> ADP + Orthophosphate + Itaconyl-CoA (R02404, EC 6.2.1.5). Catalysed by succinyl-CoA synthetase alpha subunit: sucD (PMm318_A56160); succinyl-CoA synthetase beta subunit: sucC (PMm318_A56170).

The pathway described above: C5-Branched dibasic acid metabolism - Pseudomonas moorei
KEGG pathway pmor00660
Class: Metabolism > Carbohydrate metabolism
